Organism: Helicobacter felis ATCC 49179. Proteins placed by automatic annotation (unreviewed entries).

Sub-pathway: dUMP from dCTP (dUTP route)
Step 1 of 2: dCTP deaminase (EC 3.5.4.13). Genes: dcd (Hfelis_06700, E7AAT3)
  dCTP + H2O + H(+) = dUTP + NH4(+) [RHEA:22680]
Step 2 of 2: dUTP diphosphatase (EC 3.6.1.23). Genes: dut (Hfelis_10260, E7ACZ2)
  dUTP + H2O = dUMP + diphosphate + H(+) [RHEA:10248]

Pathway: dUMP biosynthesis (pyrimidine metabolism) in Helicobacter felis ATCC 49179.
